Pathway: Base excision repair - Muribaculum gordoncarteri
KEGG pathway mgod03410
Organism: Muribaculum gordoncarteri (Prokaryotes > Bacteria > Bacteroidota > Muribaculum)
Projected from a reference pathway through KEGG orthologs, so not all of it need apply to this organism.
Class: Genetic Information Processing > Replication and repair

## Genes
nth (E7746_03785): (GenBank) endonuclease III [K10773; EC 3.2.2.-, 4.2.99.18]
E7746_07265: uracil-DNA glycosylase [K03648; EC 3.2.2.27]
xth (E7746_09900): (GenBank) exodeoxyribonuclease III [K01142; EC 3.1.11.2]
E7746_06355: deoxyribonuclease IV [K01151; EC 3.1.21.2]
polA (E7746_00780): (GenBank) DNA polymerase I [K02335; EC 2.7.7.7]
recJ (E7746_02665): (GenBank) single-stranded-DNA-specific exonuclease RecJ [K07462; EC 3.1.-.-]
ligA (E7746_08410): (GenBank) NAD-dependent DNA ligase LigA [K01972; EC 6.5.1.2]
